Organism: Tsukamurella pulmonis. Proteins placed by automatic annotation (unreviewed entries).

Sub-pathway: GMP from XMP (L-Gln route)
Step 1 of 1: GMP synthase (glutamine-hydrolyzing) (EC 6.3.5.2). Genes: guaA (SAMN04489765_3706, A0A1H1H051)
  XMP + L-glutamine + ATP + H2O = GMP + L-glutamate + AMP + diphosphate + 2 H(+) [RHEA:11680]

Pathway: GMP biosynthesis (purine metabolism) in Tsukamurella pulmonis.
